# Purine metabolism - Alterisphingorhabdus coralli
KEGG pathway acoa00230
Organism: Alterisphingorhabdus coralli (Prokaryotes > Bacteria > Alphaproteobacteria > Alterisphingorhabdus)
The steps and any description are KEGG's general ones. This genome's genes are matched to them by orthology.
Only part of this genome's gene assignments is listed here.
Class: Metabolism > Nucleotide metabolism

[De novo purine biosynthesis, PRPP + glutamine => IMP (module M00048, complete in this genome)]
1. 5-Phospho-alpha-D-ribose 1-diphosphate + L-Glutamine => 5-Phosphoribosylamine. 5-Phosphoribosylamine + Diphosphate + L-Glutamate <=> L-Glutamine + 5-Phospho-alpha-D-ribose 1-diphosphate + H2O (R01072, EC 2.4.2.14). Catalysed by amidophosphoribosyltransferase: purF (RB602_08030).
2. 5-Phosphoribosylamine => 5'-Phosphoribosylglycinamide. ATP + 5-Phosphoribosylamine + Glycine <=> ADP + Orthophosphate + 5'-Phosphoribosylglycinamide (R04144, EC 6.3.4.13). Catalysed by phosphoribosylamine---glycine ligase: purD (RB602_03230).
3. 5'-Phosphoribosylglycinamide => 5'-Phosphoribosyl-N-formylglycinamide. 10-Formyltetrahydrofolate + 5'-Phosphoribosylglycinamide <=> Tetrahydrofolate + 5'-Phosphoribosyl-N-formylglycinamide (R04325, EC 2.1.2.2). Catalysed by phosphoribosylglycinamide formyltransferase 1: purN (RB602_10325).
4. 5'-Phosphoribosyl-N-formylglycinamide => 2-(Formamido)-N1-(5'-phosphoribosyl)acetamidine. ATP + 5'-Phosphoribosyl-N-formylglycinamide + L-Glutamine + H2O <=> ADP + Orthophosphate + 2-(Formamido)-N1-(5'-phosphoribosyl)acetamidine + L-Glutamate (R04463, EC 6.3.5.3). Catalysed by phosphoribosylformylglycinamidine synthase subunit PurS: purS (RB602_10195); phosphoribosylformylglycinamidine synthase subunit PurQ / glutaminase: purQ (RB602_10200); phosphoribosylformylglycinamidine synthase subunit PurL: purL (RB602_04425).
5. 2-(Formamido)-N1-(5'-phosphoribosyl)acetamidine => Aminoimidazole ribotide. ATP + 2-(Formamido)-N1-(5'-phosphoribosyl)acetamidine <=> ADP + Orthophosphate + Aminoimidazole ribotide (R04208, EC 6.3.3.1). Catalysed by phosphoribosylformylglycinamidine cyclo-ligase: purM (RB602_10320).
6. Aminoimidazole ribotide => 5-Carboxyamino-1-(5-phospho-D-ribosyl)imidazole. Reaction R07404.
7. 5-Carboxyamino-1-(5-phospho-D-ribosyl)imidazole <=> 1-(5-Phospho-D-ribosyl)-5-amino-4-imidazolecarboxylate (R07405, EC 5.4.99.18). Catalysed by 5-(carboxyamino)imidazole ribonucleotide mutase: purE (RB602_02465).
8. 1-(5-Phospho-D-ribosyl)-5-amino-4-imidazolecarboxylate <=> 1-(5'-Phosphoribosyl)-5-amino-4-(N-succinocarboxamide)-imidazole. ATP + 1-(5-Phospho-D-ribosyl)-5-amino-4-imidazolecarboxylate + L-Aspartate <=> ADP + Orthophosphate + 1-(5'-Phosphoribosyl)-5-amino-4-(N-succinocarboxamide)-imidazole (R04591, EC 6.3.2.6). Catalysed by phosphoribosylaminoimidazole-succinocarboxamide synthase: RB602_10180.
9. 1-(5'-Phosphoribosyl)-5-amino-4-(N-succinocarboxamide)-imidazole <=> 1-(5'-Phosphoribosyl)-5-amino-4-imidazolecarboxamide. 1-(5'-Phosphoribosyl)-5-amino-4-(N-succinocarboxamide)-imidazole <=> Fumarate + 1-(5'-Phosphoribosyl)-5-amino-4-imidazolecarboxamide (R04559, EC 4.3.2.2). Catalysed by adenylosuccinate lyase: purB (RB602_08175).
10. 1-(5'-Phosphoribosyl)-5-amino-4-imidazolecarboxamide => 1-(5'-Phosphoribosyl)-5-formamido-4-imidazolecarboxamide. 10-Formyltetrahydrofolate + 1-(5'-Phosphoribosyl)-5-amino-4-imidazolecarboxamide <=> Tetrahydrofolate + 1-(5'-Phosphoribosyl)-5-formamido-4-imidazolecarboxamide (R04560, EC 2.1.2.3). Catalysed by phosphoribosylaminoimidazolecarboxamide formyltransferase / IMP cyclohydrolase: purH (RB602_00165).
11. 1-(5'-Phosphoribosyl)-5-formamido-4-imidazolecarboxamide <=> IMP. IMP + H2O <=> 1-(5'-Phosphoribosyl)-5-formamido-4-imidazolecarboxamide (R01127, EC 3.5.4.10). Catalysed by phosphoribosylaminoimidazolecarboxamide formyltransferase / IMP cyclohydrolase: purH.

[Guanine ribonucleotide biosynthesis, IMP => GDP,GTP (module M00050, complete in this genome)]
1. IMP => Xanthosine 5'-phosphate. IMP + NAD+ + H2O <=> Xanthosine 5'-phosphate + NADH + H+ (R01130, EC 1.1.1.205). Catalysed by IMP dehydrogenase: guaB (RB602_07960).
2. Xanthosine 5'-phosphate => GMP. ATP + Xanthosine 5'-phosphate + Ammonia <=> AMP + Diphosphate + GMP (R01230, EC 6.3.5.2). Catalysed by GMP synthase (glutamine-hydrolysing): guaA (RB602_11240). Alternatively: ATP + Xanthosine 5'-phosphate + L-Glutamine + H2O <=> AMP + Diphosphate + GMP + L-Glutamate (R01231, EC 6.3.5.2). Catalysed by GMP synthase (glutamine-hydrolysing): guaA.
3. GMP <=> GDP. ATP + GMP <=> ADP + GDP (R00332, EC 2.7.4.8). Catalysed by guanylate kinase: gmk (RB602_11380).
4. GDP <=> GTP. ATP + GDP <=> ADP + GTP (R00330, EC 2.7.4.6). Catalysed by nucleoside-diphosphate kinase: ndk (RB602_10340).

[Adenine ribonucleotide biosynthesis, IMP => ADP,ATP (module M00049, complete in this genome)]
1. IMP => N6-(1,2-Dicarboxyethyl)-AMP. Reaction R01135.
2. N6-(1,2-Dicarboxyethyl)-AMP => AMP. N6-(1,2-Dicarboxyethyl)-AMP <=> Fumarate + AMP (R01083, EC 4.3.2.2). Catalysed by adenylosuccinate lyase: purB.
3. AMP <=> ADP. Reaction R00127 or R00333.
4. ADP <=> ATP. ATP + NDP <=> ADP + Nucleoside triphosphate (R00331, EC 2.7.4.6). Catalysed by nucleoside-diphosphate kinase: ndk.

[Adenine ribonucleotide degradation, AMP => Urate (module M00958, partly present)]
1. AMP => IMP. Reaction R00181.
2. IMP => Inosine. IMP + H2O <=> Inosine + Orthophosphate (R01126, EC 3.1.3.5). Catalysed by 5'/3'-nucleotidase: surE (RB602_11120).
3. From the substrate of step 1: AMP => Adenosine. AMP + H2O <=> Adenosine + Orthophosphate (R00183, EC 3.1.3.5). Catalysed by 5'/3'-nucleotidase: surE.
4. Adenosine => Inosine. Adenosine + H2O <=> Inosine + Ammonia (R01560, EC 3.5.4.4). Catalysed by purine-nucleoside/S-methyl-5'-thioadenosine phosphorylase / adenosine deaminase: pgeF (RB602_00745).
5. Inosine <=> Hypoxanthine. Inosine + Orthophosphate <=> Hypoxanthine + alpha-D-Ribose 1-phosphate (R01863, EC 2.4.2.1). Catalysed by purine-nucleoside/S-methyl-5'-thioadenosine phosphorylase / adenosine deaminase: pgeF.
6. Hypoxanthine => Xanthine. Reaction R01768 or R01769.
7. Xanthine => Urate. Reaction R02103 or R02107.

[Guanine ribonucleotide degradation, GMP => Urate (module M00959, partly present)]
1. GMP => Guanosine. GMP + H2O <=> Guanosine + Orthophosphate (R01227, EC 3.1.3.5). Catalysed by 5'/3'-nucleotidase: surE.
2. Guanosine <=> Guanine. Guanosine + Orthophosphate <=> Guanine + alpha-D-Ribose 1-phosphate (R02147, EC 2.4.2.1). Catalysed by purine-nucleoside/S-methyl-5'-thioadenosine phosphorylase / adenosine deaminase: pgeF.
3. Guanine => Xanthine. Reaction R01676.
4. Xanthine => Urate. Reaction R02103 or R02107.

[Further reactions]
- dADP <=> dATP. ATP + dADP <=> ADP + dATP (R01137, EC 2.7.4.6). Catalysed by nucleoside-diphosphate kinase: ndk.
- dAMP <=> Deoxyadenosine. dAMP + H2O <=> Deoxyadenosine + Orthophosphate (R02088, EC 3.1.3.5). Catalysed by 5'/3'-nucleotidase: surE.
- Adenosine <=> Adenine. Adenosine + Orthophosphate <=> Adenine + alpha-D-Ribose 1-phosphate (R01561, EC 2.4.2.1). Catalysed by purine-nucleoside/S-methyl-5'-thioadenosine phosphorylase / adenosine deaminase: pgeF.
- Xanthosine 5'-phosphate => Xanthosine. Xanthosine 5'-phosphate + H2O <=> Xanthosine + Orthophosphate (R02719, EC 3.1.3.5). Catalysed by 5'/3'-nucleotidase: surE.
- ATP => AMP. ATP + H2O <=> AMP + Diphosphate (R00087, EC 3.6.1.9). Catalysed by nucleoside triphosphate diphosphatase: mazG (RB602_09260).
- ATP => 3',5'-Cyclic AMP. ATP <=> 3',5'-Cyclic AMP + Diphosphate (R00089, EC 4.6.1.1). Catalysed by adenylate cyclase: RB602_12895.
- dGDP <=> dGTP. ATP + dGDP <=> ADP + dGTP (R01857, EC 2.7.4.6). Catalysed by nucleoside-diphosphate kinase: ndk.
- dGTP => dGMP. dGTP + H2O <=> dGMP + Diphosphate (R01855, EC 3.6.1.-). Catalysed by XTP/dITP diphosphohydrolase: rdgB (RB602_09850).
- dGMP <=> Deoxyguanosine. dGMP + H2O <=> Deoxyguanosine + Orthophosphate (R01968, EC 3.1.3.5). Catalysed by 5'/3'-nucleotidase: surE.
- dGMP <=> dGDP. ATP + dGMP <=> ADP + dGDP (R02090, EC 2.7.4.8). Catalysed by guanylate kinase: gmk.
- N6-Succino-2-amino-2'-deoxyadenylate => dZMP. N6-Succino-2-amino-2'-deoxyadenylate <=> dZMP + Fumarate (R12851, EC 4.3.2.2). Catalysed by adenylosuccinate lyase: purB.
- dZMP => dZDP. dZMP + ATP <=> dZDP + ADP (R12852, EC 2.7.4.8). Catalysed by guanylate kinase: gmk.
- dZDP => dZTP. dZDP + ATP <=> dZTP + ADP (R12853, EC 2.7.4.6). Catalysed by nucleoside-diphosphate kinase: ndk.
- GTP => GMP. GTP + H2O <=> GMP + Diphosphate (R00426, EC 3.6.1.9). Catalysed by nucleoside triphosphate diphosphatase: mazG.
- GTP => Guanosine 3'-diphosphate 5'-triphosphate. ATP + GTP <=> AMP + Guanosine 3'-diphosphate 5'-triphosphate (R00429, EC 2.7.6.5). Catalysed by GTP diphosphokinase / guanosine-3',5'-bis(diphosphate) 3'-diphosphatase: RB602_00560.
- Guanosine 3',5'-bis(diphosphate) <=> GDP. Guanosine 3',5'-bis(diphosphate) + H2O <=> GDP + Diphosphate (R00336, EC 3.1.7.2). Catalysed by GTP diphosphokinase / guanosine-3',5'-bis(diphosphate) 3'-diphosphatase: RB602_00560.
- GTP => 3',5'-Cyclic GMP. GTP <=> 3',5'-Cyclic GMP + Diphosphate (R00434, EC 4.6.1.1). Catalysed by adenylate cyclase: RB602_12895.
- IDP <=> ITP. ATP + IDP <=> ADP + ITP (R00722, EC 2.7.4.6). Catalysed by nucleoside-diphosphate kinase: ndk.
- ITP => IMP. ITP + H2O <=> IMP + Diphosphate (R00720, EC 3.6.1.66). Catalysed by XTP/dITP diphosphohydrolase: rdgB; nucleoside triphosphate diphosphatase: mazG.
- XTP => Xanthosine 5'-phosphate. XTP + H2O <=> Xanthosine 5'-phosphate + Diphosphate (R02720, EC 3.6.1.66). Catalysed by XTP/dITP diphosphohydrolase: rdgB.
- dIDP <=> dITP. ATP + dIDP <=> ADP + dITP (R03530, EC 2.7.4.6). Catalysed by nucleoside-diphosphate kinase: ndk.
- dITP => 2'-Deoxyinosine 5'-phosphate. dITP + H2O <=> 2'-Deoxyinosine 5'-phosphate + Diphosphate (R03531, EC 3.6.1.66). Catalysed by XTP/dITP diphosphohydrolase: rdgB.
- 3'-AMP => Adenosine. 3'-AMP + H2O <=> Adenosine + Orthophosphate (R01562, EC 3.1.3.6). Catalysed by 5'/3'-nucleotidase: surE.
- Guanosine 3'-phosphate => Guanosine. Guanosine 3'-phosphate + H2O <=> Guanosine + Orthophosphate (R02148, EC 3.1.3.6). Catalysed by 5'/3'-nucleotidase: surE.
- Sulfate => Adenylyl sulfate. ATP + Sulfate <=> Diphosphate + Adenylyl sulfate (R00529, EC 2.7.7.4). Catalysed by bifunctional enzyme CysN/CysC: cysN (RB602_13385); sulfate adenylyltransferase subunit 2: cysD (RB602_13380).
- Adenylyl sulfate => 3'-Phosphoadenylyl sulfate. ATP + Adenylyl sulfate <=> ADP + 3'-Phosphoadenylyl sulfate (R00509, EC 2.7.1.25). Catalysed by bifunctional enzyme CysN/CysC: cysN.

[Modules complete in this genome]
- De novo purine biosynthesis, PRPP + glutamine => IMP (M00048)
- Adenine ribonucleotide biosynthesis, IMP => ADP,ATP (M00049)
- Guanine ribonucleotide biosynthesis, IMP => GDP,GTP (M00050)
